L-proline biosynthesis in gamma proteobacterium HTCC2207

Class: Amino-acid biosynthesis. Proteins placed by automatic annotation (unreviewed entries).

Sub-pathway: L-glutamate 5-semialdehyde from L-glutamate
Step 1 of 2: glutamate 5-kinase (EC 2.7.2.11). Genes: proB (GB2207_05624, Q1YPZ4)
  L-glutamate + ATP = L-glutamyl 5-phosphate + ADP [RHEA:14877]
Step 2 of 2: glutamate-5-semialdehyde dehydrogenase (EC 1.2.1.41). Genes: proA (GB2207_11083, Q1YSQ0)
  L-glutamate 5-semialdehyde + phosphate + NADP(+) = L-glutamyl 5-phosphate + NADPH + H(+) [RHEA:19541]

Sub-pathway: L-proline from L-glutamate 5-semialdehyde
Step 1 of 1: pyrroline-5-carboxylate reductase (EC 1.5.1.2). Genes: proC (GB2207_08101, Q1YVF3)
  L-proline + NAD(+) = (S)-1-pyrroline-5-carboxylate + NADH + 2 H(+) [RHEA:14105]
  L-proline + NADP(+) = (S)-1-pyrroline-5-carboxylate + NADPH + 2 H(+) [RHEA:14109]
